# External stimuli response > temperature > sensing and signalling > temperature sensor protein (CNGC2)

Organism: Fragaria vesca
Source: MapMan bin assignment (PLAZA 5.0)

Genes assigned to this bin (2):
- FvH4_6g47520
- FvH4_7g26890

Identifier: 26.4.1.1
Parent bin: External stimuli response > temperature > sensing and signalling
